Glycine and Serine Metabolism in Patulibacter americanus DSM 16676
Subsystem of EMBL GEMs Patulibacter americanus DSM 16676, a genome-scale metabolic model of Patulibacter americanus DSM 16676. It holds 8 reactions and 10 genes.
The model file names no subsystems; reactions are grouped by the subsystem or pathway that their identifiers have in BiGG, VMH, KEGG or MetaCyc, so a group may be only a fragment of its pathway.

- NADP+ + D-Serine <-> 2-Aminomalonate semialdehyde + H+ + NADPH in the cytosol. D-serine dehydrogenase, encoded by WP_022928771.1 or WP_022929974.1.
- NADP+ + L-Serine <-> 2-Aminomalonate semialdehyde + H+ + NADPH in the cytosol. L-serine dehydrogenase (EC 1.1.1.276), encoded by WP_022928771.1 or WP_022929950.1 or WP_022929974.1.
- 3-Phospho-D-glycerate + NAD+ -> 3-Phosphohydroxypyruvate + H+ + NADH in the cytosol. Phosphoglycerate dehydrogenase (EC 1.1.1.95), encoded by WP_022927533.1 or WP_022928534.1.
- 3-Phosphohydroxypyruvate + L-Glutamate -> 2-Oxoglutarate + O-Phospho-L-serine in the cytosol. Phosphoserine transaminase (EC 2.6.1.52), encoded by WP_022928533.1.
- H2O + O-Phospho-L-serine -> Phosphate + L-Serine in the cytosol. Phosphoserine phosphatase (L-serine) (EC 3.1.3.3), encoded by WP_022930456.1.
- L-Serine + 5,6,7,8-Tetrahydrofolate <-> Glycine + H2O + 5,10-Methylenetetrahydrofolate in the cytosol. Glycine hydroxymethyltransferase, reversible (EC 2.1.2.1), encoded by WP_022930584.1.
- Acetyl-CoA + Glycine <-> L-2-Amino-3-oxobutanoate + CoA in the cytosol. Glycine C-acetyltransferase (EC 2.3.1.37), encoded by WP_022927546.1.
- L-Serine -> Ammonium + Pyruvate in the cytosol. L-serine deaminase (EC 4.3.1.19), encoded by WP_022929138.1.

Genes: WP_022928771.1, WP_022929974.1, WP_022930584.1, WP_022927546.1, WP_022929950.1, WP_022927533.1, WP_022928534.1, WP_022928533.1, WP_022930456.1, WP_022929138.1